Regulon: Traes_2AL_E5A9615E2 targets (part 10 of 14)
Species: Triticum aestivum
Database: PlantRegMap

Genes with the motif in their promoter, continued:
Traes_2BL_3E12FF58C, Traes_4DS_B4AAB9463, Traes_6AS_FFD6817C2, Traes_7DS_0F9499EB6, Traes_1AL_4DD378632, Traes_4BS_F6EE1E42D, Traes_2DS_EB6F9DE99, TRAES3BF118300060CFD_g, Traes_6AL_C1941877C, Traes_3B_D5917ADF6, Traes_4BS_B1EA37669, Traes_6AS_774DD61E7, Traes_3B_1E57A34C8, Traes_2AS_F86C812D8, Traes_6AS_0A204AEC9, Traes_3AL_5A716129C, Traes_6DL_9AACD64C4, TRAES3BF053100190CFD_g, Traes_7AS_DE627AE1C, Traes_4DL_DA899F344, Traes_2DS_E3D10BE21, Traes_1AL_A1B2A8EB0, Traes_5DL_F5C6089BD, TRAES3BF082800100CFD_g, TRAES3BF025800020CFD_g,
Traes_4AL_A10225940, Traes_6DS_71FC68F86, Traes_7AL_0023B60FD, Traes_3AS_E5468D083, Traes_1AL_90BF0232D, Traes_5DS_415E59D0D, Traes_3DS_BDA7E2864, TRAES3BF003200150CFD_g, Traes_5DL_4D1F31CCF, Traes_6AL_3584D7C8A, Traes_4BL_5470DA786, Traes_4AS_6D8493110, TRAES3BF010800040CFD_g, Traes_3AL_F3B250D36, Traes_6DL_6ACC2BB43, Traes_4BL_17421083C, Traes_4BL_8F74B076C, Traes_7DL_38242DA21, Traes_3B_2FE27D408, Traes_3DS_3170E2B9B, Traes_2DL_A25E4387B, Traes_4BS_2099D1B93, TRAES3BF053500140CFD_g, Traes_5BL_174D06810, TRAES3BF080100100CFD_g,
TRAES3BF156000070CFD_g, Traes_4BS_94CA610E9, Traes_2AL_F360E3FE3, Traes_1AS_01F263939, Traes_5BL_ADDF5F0FF, Traes_2BS_673C41B38, Traes_5BS_A5DF610DD, Traes_5DL_E86849FC3, Traes_1BS_7969E7A0B, Traes_2BL_752DE4924, TRAES3BF061600140CFD_g, Traes_5BL_C43CADB04, Traes_7DL_23951D4B4, Traes_7AS_61CBE720C, Traes_1AL_20E77471F, Traes_2BL_6C9860B0D, Traes_6AL_0AFFB6EB0, TRAES3BF022800010CFD_g, Traes_7DS_7BDA0EDD6, Traes_6DL_39276DDB6, Traes_6AS_A1CD1A773, Traes_1DS_570DD8F4C, Traes_6AL_C613D0D04, Traes_4AL_CA2EC7BFF1, Traes_2AS_FA7C3D71B,
Traes_5BL_5BD35BD85, Traes_2AL_12C2EA5501, Traes_1BS_393024547, Traes_4DL_0809F81DA, Traes_2DL_B974A912B, Traes_2BS_C3A80BE94, EPlTAEG00000007748, Traes_5DL_FF4344440, Traes_2BL_C88DA4122, Traes_4DL_BA5A6A3DF, Traes_4BL_2DCE41036, TRAES3BF068800020CFD_g, Traes_7AS_AD77EC825, Traes_4DS_DAC58A2DC, Traes_5BS_B5A6A3EF7, Traes_1BL_D6423F83C, Traes_5DL_CAC5B8683, Traes_2DS_A2390357D, EPlTAEG00000001283, Traes_7DL_4EC2E9B73, TRAES3BF026700030CFD_g, TRAES3BF090100090CFD_g, Traes_4DS_B6DBAD859, TRAES3BF026400070CFD_g, TRAES3BF070900140CFD_g,
TRAES3BF173200010CFD_g, Traes_1BS_CE06AFBE0, Traes_2AL_D545EFAF0, Traes_4AL_0B09AAAC7, Traes_6AS_EEEC60A4E, Traes_1BL_53B900DFA, Traes_6DS_BFC4E8660, TRAES3BF066900030CFD_g, TRAES3BF142500030CFD_g, TRAES3BF106100010CFD_g, Traes_7DL_372817469, Traes_3AS_2BB8731EB, Traes_2DL_5436C046D, TRAES3BF011300010CFD_g, Traes_5BS_ECA9983E8, Traes_2AS_FE61E91CF, Traes_4DL_DD419B2D0, TRAES3BF002300060CFD_g, Traes_1DS_7BD8D52FD, Traes_1DL_443047168, Traes_2DL_97C84F6D5, Traes_5DL_46C632C69, Traes_1AS_A1DE8B007, Traes_7DL_6D6E5988C, EPlTAEG00000002559,
Traes_5DS_4EBE5360A, Traes_1AL_E04AE1B94, Traes_2AL_552AE18AD, Traes_7DL_AFC4BDE38, TRAES3BF018900060CFD_g, TRAES3BF001900060CFD_g, Traes_6DL_6CE682354, Traes_5DL_1B761B6EE, Traes_2BS_879C9F664, Traes_1AL_79782481A, EPlTAEG00000006669, Traes_4BL_32F50466D, Traes_3AL_C6FE788FC, Traes_2AL_331BEE365, Traes_2AL_52D3F9AF4, Traes_5BS_206B7598C, TRAES3BF024200030CFD_g, EPlTAEG00000006114, Traes_1BL_878D456B8, Traes_2DS_508DEDCC5, Traes_7DL_0E95F6220, Traes_7DS_1FF53C667, Traes_6DS_422644406, Traes_6AS_551C0D112, Traes_5BS_35204BB0F,
TRAES3BF085600010CFD_g, TRAES3BF039800010CFD_g, Traes_6AS_FB2709E0E, Traes_1DL_3D0733EA8, Traes_5DS_D27898B48, EPlTAEG00000005756, Traes_2DL_BC0AE4A60, Traes_6BL_E1FDBDB34, EPlTAEG00000006807, Traes_2AS_7FD1610A4, Traes_5BL_D64A3D8FC, Traes_4AS_F08668B5A, Traes_4AL_464720845, Traes_5DL_254F23DBD, Traes_1BS_6AD3B6E66, Traes_4BL_CE24F83D3, TRAES3BF079700070CFD_g, Traes_2DL_D5E96F74C, TRAES3BF109900070CFD_g, Traes_2AL_13D7BE5D8, Traes_7BS_EFEB9CDAE, Traes_5BL_29EA774C1, Traes_6DL_01E98F119, TRAES3BF093700100CFD_g, Traes_2DS_5C64D0A42,
Traes_4AL_C9430F2A2, TRAES3BF034700060CFD_g, TRAES3BF073300020CFD_g, Traes_2BS_B296754F9, Traes_5DS_F5B6E5434, Traes_1DL_7B1C9D7CC, Traes_7DS_27668EF36, Traes_5BL_9FCE2D6DB, Traes_1BL_AE96138DA, Traes_7AS_9122DBC44, Traes_2DS_207CC9722, EPlTAEG00000004860, Traes_5BL_1A02F90D3, Traes_5AS_946254F01, Traes_1BL_66B0B8F491, Traes_2BS_023A3B1E5, Traes_6DL_190B08276, Traes_2BS_8CC1ED8A2, Traes_2AL_2C88A7A3A, Traes_6DL_59DB06B9F, Traes_2AL_D54EE6D3C, Traes_4BS_BD520ACFE, Traes_6AL_55386E4BB, Traes_4BL_CC83B2B88, Traes_2DL_EB64B7305,
Traes_4AL_D1EB3990D, Traes_2DS_45219068E, Traes_7DS_F06F1B899, TRAES3BF029000060CFD_g, Traes_7DS_54CDC2F4B, Traes_6BL_B095FC217, Traes_3AL_178A29C67, TRAES3BF041300060CFD_g, TRAES3BF092000080CFD_g, Traes_2DL_49BEA85D6, Traes_5BL_A4F41E1AD, TRAES3BF272900020CFD_g, TRAES3BF153000010CFD_g, Traes_5BL_370626D39, Traes_6AS_2FEC483D4, Traes_2DL_10A4DDD75, Traes_1AL_5CBC378D9, Traes_2BL_FEE68EF64, Traes_6AS_181B67D3F, Traes_5BL_CF5A8348D, Traes_4AL_748BB4675, TRAES3BF050800130CFD_g, Traes_1DS_AF1AE931D, Traes_4AS_776375B2E, TRAES3BF044000080CFD_g,
Traes_1AS_408332830, Traes_6DS_A535D19F7, Traes_2BL_270996F92, Traes_6BL_4672C88CF, Traes_2BL_FDE5A101F, Traes_4BS_626E24EB7, TRAES3BF003100020CFD_g, Traes_4AL_62AF91841, Traes_1DL_F4EED0722, Traes_6DL_1FEF95282, Traes_4BL_A8CC870BE, Traes_7AS_F8CC07140, Traes_2DL_A58EFFDFD, Traes_4DS_03983ABEE, TRAES3BF027700070CFD_g, Traes_2AL_CD7087A98, TRAES3BF272100020CFD_g, Traes_2AL_2925998CB, Traes_1BS_8795B0E4F, Traes_1BL_94FBC2CD5, Traes_6AS_8B3740C56, Traes_2BL_A5BFA97B9, Traes_7BL_07CB426B4, Traes_4BS_EC229E33E, Traes_6AS_3E4090607,
Traes_5BL_AA5911949, EPlTAEG00000006258, TRAES3BF019300040CFD_g, Traes_5BL_C529A7E90, Traes_7BS_C225A7BA3, Traes_4AS_DC6504579, Traes_4AS_4B236E907, Traes_7DS_4AF5C695F, Traes_4BS_E6E48BD2A, Traes_6DL_8220431F0, Traes_6AL_25B3725251, Traes_6AS_923779671, Traes_2BS_44D3D69D5, EPlTAEG00000001749, Traes_1BL_1CCE08A29, Traes_2BL_F130ED628, TRAES3BF169000070CFD_g, TRAES3BF096400010CFD_g, Traes_1DS_366988061, TRAES3BF091300030CFD_g, Traes_5BL_F2A064B85, Traes_5BL_FE2CADC31, Traes_2AL_99E38D2A7, Traes_5DS_DFFC6BA30, EPlTAEG00000001660,
Traes_2AL_3061B52C7, Traes_1BS_19CAD4E6A, Traes_7AL_D76277F90, Traes_4AL_0A3118E38, Traes_4AL_B94DFE59A, Traes_2DL_000136878, Traes_5DL_CD17C5278, Traes_1BS_7666D5C68, Traes_4DS_53E6D81E1, Traes_3AS_4DE33AA5B, Traes_5BL_BC56C7E17, Traes_2BL_38F4078EC, Traes_5DS_268147383, Traes_1BL_82AAF9AC3, TRAES3BF012800030CFD_g, Traes_6AL_2EEA40050, Traes_7DS_DDFA59CB4, EPlTAEG00000008041, Traes_6AS_ADF15BE45, TRAES3BF057800100CFD_g, Traes_2DS_91477C666, Traes_6DL_2BBE97178, Traes_4DS_BF2469277, Traes_2BL_657939035, Traes_4DL_9FF4516FA,
TRAES3BF064300040CFD_g, Traes_4AL_6C5C604A0, Traes_6DS_78BA48DB9, TRAES3BF268000020CFD_g, Traes_3AL_1CCADA61B, TRAES3BF093700020CFD_g, Traes_2AL_C97ED96AA, Traes_1AL_3B3B8D793, Traes_1AL_8D58E2A6A, Traes_1BL_0B7D73020, TRAES3BF035400070CFD_g, Traes_6AS_A18D58F43, Traes_2DS_29961A077, Traes_2AS_3FED6E87A, Traes_4DL_51CE2632E, Traes_5DL_C9E59CEEF, Traes_5BL_A54F2104B, Traes_2AS_E6E3B4B88, Traes_2AS_6696D43C0, Traes_1DS_F5BFD47AA1, Traes_2BL_B4D70C987, Traes_7AL_E71DEEF8F, Traes_7AL_1A2E3CC902, EPlTAEG00000004275, Traes_7BL_88BAA38C6,
Traes_1BL_98A1E91C3, Traes_5DS_3EE830A43, Traes_2DS_9DA0399BC, Traes_5DL_CE3474FC7, Traes_2BL_4F1379605, Traes_7DS_884757158, Traes_4BL_09FC713DC, Traes_7BS_83B06D480, Traes_4BS_43BFC7653, Traes_2BS_659F9ABB9, Traes_6AL_59DB0218A, Traes_2BS_72B983B92, Traes_6AS_6FE528AD1, Traes_5BL_831073124, Traes_4AL_1C6E2A6BF, Traes_2DL_604C21F41, Traes_7DL_C69A46ED8, TRAES3BF075200050CFD_g, Traes_5DS_DA324AE92, Traes_7DS_ED1E21A11, Traes_2AS_3BB2D3EC0, Traes_5BL_6A07C453D, Traes_2AL_AD2FECFF6, Traes_3AS_230DA2DDF, Traes_4AL_D173BC8C9,
Traes_2AL_D3B821ADA, TRAES3BF043700080CFD_g, TRAES3BF176600010CFD_g, Traes_7DL_CBE8AE308, Traes_3AL_CE5ED5B08, Traes_2DL_2EBBD6161, TRAES3BF155600010CFD_g, Traes_5BL_78BE1CCF1, TRAES3BF060500220CFD_g, Traes_7DS_9D77532EB1, Traes_5BL_6FE9DCDA2, Traes_2DL_F889D769E, Traes_2BS_3C691DEAB, Traes_3B_60576867B, TRAES3BF073300080CFD_g, Traes_6BL_E02C54E2C, Traes_2DS_6C34B489A, Traes_6AS_61778A4EB, Traes_2DL_8AF19EF17, Traes_3B_FB10B725B, Traes_2DL_11D80D68C, Traes_1BS_757804D58, Traes_2DS_350BC2583, Traes_5DL_8B7F3F0B3, Traes_5DS_2A4B9DE9C,
Traes_2DS_78A6DB299, Traes_4BS_0CBFE3380, Traes_4BL_2912E725F, TRAES3BF064200010CFD_g, Traes_6BL_9F15653EC, EPlTAEG00000001990, TRAES3BF064800070CFD_g, Traes_7DS_FB01AD412, Traes_4AL_AECA32B9B, Traes_5DS_2730135CD, Traes_4DS_239349865, TRAES3BF156400120CFD_g, TRAES3BF079200060CFD_g, Traes_2BL_DA060E328, Traes_7AL_F5620757F, Traes_2AL_8AE9AC2A9, EPlTAEG00000006663, TRAES3BF072400160CFD_g, Traes_6DS_40E4D92C1, Traes_5BS_3A20A1D8B, TRAES3BF279600050CFD_g, Traes_5BL_F3404AA56, Traes_2DL_F311FFC60, TRAES3BF018800030CFD_g, Traes_3DL_AC265D2C2,
Traes_6DL_8AAFCFEC8, Traes_6AS_0F84F5706, Traes_7DL_F1BF028AB, Traes_2DS_00DB0399E, Traes_6AS_3F0B62BD2, Traes_1AL_E33C6D5CE, Traes_2AS_6970DA371, Traes_2DL_529E6D77D, Traes_2DS_072F43960, Traes_2DL_8990D79A0, Traes_4DL_6FC5CC3AB, Traes_2AL_E3AFEC6501, TRAES3BF092200030CFD_g, TRAES3BF002100010CFD_g, Traes_6AS_776B66E46, Traes_7BS_E0C295B7E, Traes_2AL_00D9CCFD2, TRAES3BF033900080CFD_g, Traes_3DS_C954116EB, Traes_2BL_6CEC0E501, Traes_2BL_D9D644AE3, Traes_2BS_A27D70D12, Traes_5BS_0CF174D11, TRAES3BF010400090CFD_g, Traes_4DL_F2D8F1E9E,
Traes_2BS_3BFB1B956, Traes_7DS_2012C0A3C, Traes_1DL_298C555B0, Traes_2DL_6A432EF70, Traes_2AL_7166BAD57, Traes_1DL_616F3595C, TRAES3BF026500090CFD_g, Traes_5DL_8BCE30A51, Traes_6DL_CFEE687CF, Traes_7AL_44086C56B, Traes_4DL_EE377BC58, TRAES3BF077300080CFD_g, TRAES3BF007000020CFD_g, TRAES3BF091600050CFD_g, Traes_7DS_919A496FE, Traes_7DS_7094F3B4D, Traes_7DS_6A9DE4CB5, Traes_1AL_70ED29A7F, Traes_1BL_7DF4DFB16, TRAES3BF075000010CFD_g, Traes_2BL_69E6AB6D1, TRAES3BF060400060CFD_g, Traes_2BL_D80441793, Traes_4AL_DDA45F040, Traes_4DS_970A7CA39,
Traes_6DL_B99395E69, Traes_6BL_F7B1410FB, Traes_1AL_E596E2677, TRAES3BF041600010CFD_g, Traes_4DL_6C1E96E68, Traes_6DS_3BED5E17C, Traes_6DL_F87EED8EC, Traes_3AS_85C8DF57C, Traes_1BS_7E11DD20D, Traes_2DS_9655944FC, Traes_2DS_B5B10C911, Traes_4DL_35A849A611, Traes_2DL_FD43C5668, Traes_7DS_57C5B8361, TRAES3BF094400010CFD_g, TRAES3BF096900010CFD_NCG, TRAES3BF019300050CFD_g, Traes_2BL_553C4D4CE, Traes_2DS_45F8CE226, TRAES3BF115600270CFD_g, Traes_7AL_7A73E11E5, Traes_1DS_D2B82C1F3, Traes_4DS_BCEF8A384, Traes_6AS_5368392C71, Traes_5DL_931B583F0,
TRAES3BF266500010CFD_g, Traes_4DL_B5AD96B55, Traes_2AS_740F4E75D, Traes_4BL_C84C7B1C7, Traes_2DL_20721188E, Traes_6AS_A00425DAD, Traes_6AL_97FD8CDCC, Traes_4DL_C106485FC, Traes_1DL_4ACF54D50, Traes_2DL_09A84CB09, Traes_5AS_03DDF6AEE, Traes_5BL_08FFB5ABF, Traes_6DL_2741ED59B, Traes_2AS_1D9A06E0F, Traes_6BL_45C6C9BA1, Traes_5DS_F2AF78517, TRAES3BF086800100CFD_g, Traes_1AL_20886CABD, Traes_5DL_4848855FE, Traes_6AS_73BB49D01, Traes_2AS_6A8726CC5, Traes_1BS_D11AB25D6, Traes_2AS_447B49C12, Traes_1DL_3A26D0B7A, TRAES3BF081300060CFD_g,
Traes_7DL_42297E204, Traes_7BS_18AF4BDBC, TRAES3BF098500010CFD_g, Traes_7DS_D661C8118, TRAES3BF044400090CFD_g, Traes_1BS_A796D1236, Traes_5BS_8D619EADB, TRAES3BF014700100CFD_g, Traes_4BL_DC4681BD8, EPlTAEG00000008068, TRAES3BF036000120CFD_g, Traes_2AL_E427F282A, TRAES3BF099900020CFD_g, Traes_5BL_2C76CFC24, Traes_5DS_42A1A9BAA, Traes_4DL_C95A997A8, Traes_5BL_4D02F9981, Traes_7AS_64C50CBD5, Traes_3DS_FC8A39C40, Traes_7DL_9423AB6A4, Traes_2DS_32EC69E0C, Traes_6BL_80713D8E7, Traes_4AS_3D18CD1F2, Traes_5BL_4B55FFD72, Traes_7DL_EBF393F0D,
Traes_1DS_8A4EE4001, Traes_1DS_7D5AC724D, Traes_2BL_F9EE07203, Traes_4DS_9ABB51FE4, Traes_2DL_3592B1025, Traes_5DL_DC9463BD7, Traes_7BL_CD1A2E129, Traes_2BS_C8843DDB4, TRAES3BF050800100CFD_g, Traes_5BL_540D1A2C7, Traes_7AS_757104857, Traes_2DL_546B3237C, Traes_7AL_D19489EF6, EPlTAEG00000002437, Traes_2AL_B9B2C241E, Traes_2AL_9A1BB2C26, TRAES3BF048900210CFD_g, Traes_5DS_19FC85E95, TRAES3BF183400010CFD_g, Traes_2BL_111CC13DF, TRAES3BF089600040CFD_g, Traes_4AL_001CD0D65, Traes_4DS_1B340B113, Traes_6BL_B7F49284D, Traes_1BS_C5FC021491,
Traes_3AS_6B34024DD, Traes_4BL_B25B3CE481, Traes_4BS_170D314D9, Traes_2BS_B6A0CB7F7, Traes_2DL_4A95813D0, Traes_6DL_557D70172, Traes_5DL_078F2F803, Traes_2AL_BD675F129, Traes_4AL_DA2E8C68F, Traes_6AL_8F3214B28, Traes_6DL_AAFBD5279, Traes_1DS_9E9ED97CA, EPlTAEG00000008351, Traes_1AL_FEB1460B9, Traes_2BL_4540F6771, Traes_4BS_E03C44596, TRAES3BF044100010CFD_g, Traes_4AL_1F49A9D0D, Traes_4DL_6A47BD98B, TRAES3BF112600010CFD_g, TRAES3BF063300030CFD_g, TRAES3BF039600100CFD_g, Traes_6AL_76FD43B75, Traes_5AL_B5B1E46AF, Traes_6AS_3EAE33D2D,
Traes_6AS_DB4DC4925, Traes_2BL_356EFF2B9, Traes_5DL_5B9166488, Traes_4AL_53EED1B26, Traes_2BL_BFDD17553, Traes_5BL_10BAF25351, Traes_4BS_F2522401C, Traes_3B_DC8E9BEF2, Traes_1AL_9FA78D096, Traes_5DL_59BE4B778, TRAES3BF106100020CFD_g, TRAES3BF045600080CFD_g, Traes_2AL_917776CE4, Traes_6DS_02839BCD3, Traes_5BL_46BE940B0, Traes_5DL_B43E0A124, Traes_7AS_3B66B513A, Traes_6AS_6589C7385, Traes_6DL_6442754B1, Traes_1BL_7A861E649, Traes_2AL_26065F906, Traes_1DS_DCE101DDA, Traes_1BS_22E6BB03A, Traes_6DL_4E727207F, Traes_1AL_E079441E5,
TRAES3BF043600130CFD_g, Traes_2AS_C613463EC, Traes_7DS_508D51ADF, Traes_6AS_E2FA0D8B2, TRAES3BF021100090CFD_g, TRAES3BF096800060CFD_g, TRAES3BF019300030CFD_g, Traes_1DS_01434AA43, Traes_4AS_E54C88DDB, Traes_7AL_ADBB39E9C, Traes_4AS_2970F3369, Traes_3AS_45C7AACB0, Traes_4DL_E084B520F, Traes_2DL_0D8A3DD95, EPlTAEG00000009215, Traes_5DS_40999A993, Traes_4BL_91271B91E, TRAES3BF182500010CFD_g, Traes_4BL_15DBF043B, Traes_2AL_4909F75E6, TRAES3BF058400030CFD_g, Traes_3DS_312B5AE1B, Traes_5DS_E877CAC61, Traes_4DL_FBF95B5AF, TRAES3BF064500040CFD_g,
Traes_2AL_1FFCD8157, Traes_7DS_594114D6F, Traes_7AL_DA0239FF0, Traes_7DL_E82F3FAE6, Traes_5DL_3F043E2B6, Traes_1DS_B0DFE7887, Traes_4BL_2C38E2846, Traes_1DS_CCF821058, Traes_7AL_63D870B5F, Traes_1AL_D9422FB50, Traes_1AL_6FE68F3A5, Traes_5AS_26A520F9C, Traes_5BS_516ED77FA, Traes_6AS_390A9B9F4, Traes_1BL_B27FBEFE0, Traes_7BL_202D717CB, Traes_2DL_D9637AC56, Traes_6AS_12868938A, Traes_2BS_7C54ABC3A, Traes_1AL_F4FE96E3B, Traes_4DL_83C41A77C1, Traes_7DL_0CC03477F, Traes_2DS_0211DE260, Traes_2BL_E7C89054F, Traes_2BL_1EBB348CB,
Traes_3B_106795328, Traes_2BL_4FF9C2481, Traes_4DL_7114A38BD, Traes_3B_C839567AF, Traes_5BL_7D8CED1FF, Traes_4AL_5D452E078, Traes_3AS_9E631473A, TRAES3BF014900010CFD_g, Traes_4AL_4FB641EB3, Traes_7DL_34B352267, TRAES3BF016900030CFD_g, TRAES3BF012500060CFD_g, TRAES3BF034800070CFD_g, Traes_5DL_C48FC795E, TRAES3BF115300050CFD_g, Traes_2DL_72ABD4CBD, Traes_2DL_E16293BA8, Traes_6DS_5878FA87F, Traes_6BS_1AE1C47BC, Traes_4AL_0DF0B6152, Traes_5DL_5D984B791, Traes_7AS_98E84ECBE, Traes_2BL_8E652062B, Traes_7BL_EDD1A215E, Traes_5BL_4D05C5BDB,
Traes_5BL_F167D5635, Traes_3B_C428D9DEC, TRAES3BF057900010CFD_g, Traes_5BL_B820523A7, Traes_6DL_D582C5427, Traes_5DS_A281EFAB4, Traes_7AL_B4A64C6EB, TRAES3BF168600080CFD_g, Traes_5BL_B8A381B43, Traes_2DL_F692F954F, TRAES3BF104400120CFD_g, Traes_5BL_E99B4DCCB, Traes_4BS_253B1C28D, Traes_3DS_375F1B175, Traes_6AL_7E8A1BFBE, Traes_1BS_087409F17, Traes_4DS_D098CB30F, Traes_2DS_18C7044FA1, TRAES3BF099600160CFD_g, Traes_2AS_C7FDEDE27, TRAES3BF105300090CFD_g, Traes_1BL_C81F8EFF1, Traes_2AS_DEFD5468C, Traes_3AL_5B51321EC, TRAES3BF076800020CFD_g,
Traes_4BS_43A032806, Traes_5DS_F8D323D4D, Traes_4AL_3051E51BE, Traes_6DL_3F02A22E2, Traes_4BS_A2EE12A55, Traes_2BL_12EC0A32D, Traes_2BS_FED4E4E5F, Traes_1AL_0B583488F, Traes_7AL_EDC1EA26B, Traes_1BL_4EC167332, TRAES3BF060500310CFD_g, Traes_4AS_B523232F0, Traes_7AS_AE277A1F31, Traes_4DS_85637526F, Traes_2DL_87C49BA7B, Traes_1AL_B232BFA65, Traes_4AL_04472899E, TRAES3BF083200060CFD_g, TRAES3BF091300090CFD_g, EPlTAEG00000005267, TRAES3BF041300080CFD_g, TRAES3BF026200100CFD_g, Traes_4AS_C9430F2A2, Traes_4DL_59B1C9052, TRAES3BF042500030CFD_g,
Traes_2AL_6069CDC14, Traes_2AL_39432DCB1, Traes_4AL_42EF20367, TRAES3BF021300010CFD_g, Traes_2AL_1CDDCB22C, Traes_7BL_E42AD3557, Traes_5BL_619A5623A, Traes_6AS_F7991A34C, Traes_4BS_6C8C96440, TRAES3BF271300010CFD_g, Traes_2BL_3795D5101, Traes_7BL_9EC5EE4F6, Traes_2BS_FF05B246E, Traes_7AL_37A35A951, Traes_2BL_0021AA419, Traes_2AL_908818095, Traes_4AL_31E7728B5, Traes_7BL_F76133C09, Traes_2BS_9C5982D89, Traes_6DL_85DFCECB1, Traes_2DL_60E7852F7, TRAES3BF011000010CFD_g, Traes_3AS_8D2099B24, Traes_2AL_1598A938B, Traes_4AS_6C3B8858F,
Traes_6DL_B3D380E3B, Traes_1DS_CFBBFD13B, TRAES3BF050800380CFD_g, TRAES3BF029000010CFD_g, TRAES3BF066400010CFD_g, TRAES3BF151500020CFD_g, Traes_2BL_EAFC5CF3D, Traes_2AS_CF8E99C5D, Traes_6DL_3B8B49732, TRAES3BF085400010CFD_g, Traes_2BL_944F8F6E2, Traes_1AL_EBE554242, Traes_5DL_E524657DB, Traes_1AS_9623EDCAC, Traes_5AS_43BA6A13E, Traes_4BL_2C839830E, Traes_2BL_0A5526764, Traes_4DL_26A9BEEC7, Traes_3DL_7E980C685, EPlTAEG00000003882, TRAES3BF106100030CFD_g, Traes_7AS_AE277A1F3, Traes_6BL_18BB84302, TRAES3BF072300150CFD_g, Traes_4DL_A4C8C48DF,
Traes_4DS_5A7ABE019, Traes_1BS_4C3003BC5, Traes_2DL_8A90A6C4F, Traes_5BL_96511D473, Traes_1AL_F12B5A66D, Traes_6AL_E8F6812B1, Traes_7AL_7CC969251, Traes_4AL_A0BA8C598, Traes_7AL_B0DAD3EF4, Traes_2AL_006D08E13, Traes_4AS_A65DDCD05, Traes_2BS_93D8EDA83, EPlTAEG00000006408, Traes_6AS_071082ADC, Traes_4DS_D1C345CDE, Traes_6AS_E60FDC38F1, Traes_4AL_ABD465CB6, TRAES3BF104500030CFD_g, Traes_1DS_0A4757864, Traes_7AS_F4277987D, Traes_5DL_449478BCB, Traes_5BL_D5F9F2041, TRAES3BF082800080CFD_g, Traes_2AL_CF5B0260E, Traes_1BL_B39F9895E,
Traes_2BL_B2D711406, Traes_3B_EC9D0FC5F, Traes_1AL_7C84271CC, TRAES3BF020100030CFD_g, Traes_7AS_7404ED04E, Traes_6BL_A32D31924, Traes_4BS_08772086A, Traes_2AS_48A3F9466, Traes_6DL_D722B6E13, TRAES3BF082800070CFD_g, Traes_4AL_8E8063A5D, TRAES3BF093700110CFD_g, Traes_5DS_2F28515DE, Traes_4DL_5DE8AC918, Traes_5BL_1CF603E43, Traes_2DS_C5A2D280A, Traes_5BL_B25C017A2, Traes_2BL_B64F61BB8, Traes_7BS_6D0676F00, Traes_5BL_E7FF6CA4A, Traes_6AS_0F6151540, TRAES3BF033900020CFD_g, Traes_7DS_39F11A924, Traes_5AL_54F60C317, Traes_4AL_CAC1BA8FF,
Traes_6DS_89C9025A4, Traes_1BL_B3ED1460B, TRAES3BF022100020CFD_g, Traes_1BS_8828071CF, Traes_1AL_F46285EB2, Traes_5BL_9C92722E3, TRAES3BF018800060CFD_g, Traes_5BL_63B10BFDF, Traes_6DL_C19D38605, Traes_1DL_05B2D4ED0, Traes_7BL_7F59424FF, Traes_2AL_F9BC5CCEA, TRAES3BF014700020CFD_g, Traes_4AL_09739B069, Traes_6AS_0E1CF2A881, TRAES3BF035000030CFD_g, Traes_5BL_DA5693099, TRAES3BF128500050CFD_g, Traes_3DS_3F8BFB9F5, TRAES3BF090900050CFD_g, Traes_2BL_8C69E82F0, Traes_4AL_502C027ED, Traes_5BL_0B30EDC17, Traes_5BL_92159B5D4, Traes_5DL_788B106BB,
Traes_2DS_2D035BAFD, Traes_2DL_F4640A08C, TRAES3BF047400030CFD_g, Traes_5BL_B3B9DFFD0, TRAES3BF171300030CFD_g, Traes_1BS_4EC3C5842, TRAES3BF022700040CFD_g, Traes_7DS_83F809A1E, Traes_5BL_7A1EB32C9, Traes_2DL_F5ACFE33D, Traes_4AL_CB455818E, Traes_1DL_37B18BED3, TRAES3BF160000010CFD_g, Traes_4BS_F7EE17E5E, Traes_6BS_76988E60D, Traes_2AS_BB7AAC01E, TRAES3BF110200040CFD_g, Traes_4DS_1724ED9FB, Traes_1BL_9CB60E0FE, Traes_5BL_986E607A5, TRAES3BF208400010CFD_g, Traes_6DS_9BBAA0C47, Traes_5DS_464E38624, Traes_4BL_035616BA0, TRAES3BF060400230CFD_g,
Traes_5BL_CA658EEEF, Traes_1AL_EC04B8096, Traes_5BL_16E46A346, Traes_1AL_772113B31, Traes_6DS_2CF43465F, Traes_5AL_3535C816F, TRAES3BF107700030CFD_g, Traes_6AS_79F1082E8, Traes_2DS_EDBF2EF6D, Traes_1BL_2952B6B96, Traes_2BS_528EBCA62, Traes_3AL_AAF026960, TRAES3BF044400100CFD_g, TRAES3BF078300040CFD_g, Traes_6AL_6A883EF6E, Traes_4DL_447CDBB85, Traes_2BS_185B3430E, Traes_6AL_45855026D, Traes_6AL_057F5B8EA, Traes_3AL_E48D96E6C, Traes_2BS_C9299F976, TRAES3BF011500020CFD_g, Traes_5DL_9FC8D3ECC, Traes_2BL_532094CCC, Traes_5BL_34593C7D1,
Traes_3AL_D4ABF3515, Traes_5DL_8C0B88AAC, Traes_4DL_C9CBE5A1D, Traes_5BL_377F4D4C6, Traes_6AS_E57CB0DB91, Traes_4AS_B1E660CB61, Traes_1DL_0FB2012DE, Traes_5BL_A3D4BC46F, Traes_5BL_2B5F91E4B, Traes_1AL_DDDE58132, TRAES3BF114800020CFD_g, Traes_3AL_FB7B7D399, Traes_4AL_11B397C14, Traes_5BS_C8575D259, Traes_2BL_00FB84B16, Traes_2DS_6DAFEC37F, Traes_2BL_6BB6FA139, Traes_2AL_6299E073E, Traes_7AS_EAB27E725, Traes_3DL_AC83B52D8, Traes_4AL_5C24EE108, Traes_2AL_1E7A00DC5, Traes_4AL_D1522E0AE, Traes_7AS_2E71FF758, Traes_6DS_722D920AF,
Traes_2DL_C7DC0EAAD, Traes_2AS_4ABF31B89, TRAES3BF058100050CFD_g, TRAES3BF080500030CFD_g, Traes_5DL_9B23C116D, Traes_4BL_2DC69E686, EPlTAEG00000009363, Traes_1BS_C272880E8, EPlTAEG00000007922, TRAES3BF078500140CFD_g, Traes_6DL_6184CB344, Traes_2DS_E8B3ED40A1, Traes_4AL_45F47E4EF, Traes_2BL_0A9EBAF42, Traes_2BL_9013488F3, Traes_1DL_EF4406137, Traes_1DL_8EFC66733, Traes_3DS_CE5B889CC, Traes_2BL_A38108EC0, Traes_1BL_FCDA1BB2D, Traes_6BL_58DBE9834, Traes_5DL_751FA2649, Traes_4AL_85A871356, Traes_2DL_19E828E7E, Traes_4BS_F353167BD,
Traes_7AL_570C9BD7F, TRAES3BF065400090CFD_g, Traes_1AS_86422F191, Traes_1DS_F1A1BFDA2, Traes_3AS_967BB92801, Traes_5DS_ABA1DEC47, Traes_7AS_B9AB23B80, Traes_5DL_42A6CC5FE, Traes_4DL_AC4C6DC4F, Traes_5BL_83C341147, EPlTAEG00000009565, Traes_7AL_EF5BCB860, Traes_2DS_DA96FB1F9, Traes_2DS_121D28645, Traes_2DL_90610D510, TRAES3BF089600030CFD_g, Traes_6AL_9F1580D39, Traes_4BL_B25B3CE48, Traes_4DL_A8E45AC21, Traes_3AS_A8E2916FB, Traes_6BS_612E85484, Traes_2DL_AB17BE8CD, Traes_2BL_C313CAB22, Traes_1BL_603599251, TRAES3BF104500010CFD_g,
Traes_5DL_DD86DDE40, TRAES3BF182400020CFD_g, EPlTAEG00000004075, Traes_1BS_2F70D3EFB, Traes_4BL_E04C8BB89, Traes_3DL_71B381509, Traes_5BL_3B0AA08A8, Traes_6DL_EE9625E89, Traes_5DS_FE93601B5, Traes_1AS_7C959A2E7, Traes_7DS_2DD0E8C3D, Traes_4BL_C857F2F2D, Traes_5DS_3C586D4D6, Traes_7DL_FF06D8C71, Traes_7AS_57DF73E28, Traes_2BL_416726B4E, Traes_5DS_900E5D9C6, Traes_5DL_1CD573458, Traes_1BS_5E15FE346, TRAES3BF034800090CFD_g, Traes_1DS_B74218BA2, Traes_2AS_5F9FFE3E6, Traes_2DL_9D8B5B436, Traes_5DL_B1E2378F2, Traes_1DL_87F526C09,
Traes_4AL_63ED7C6F0, TRAES3BF041400040CFD_g, Traes_2BS_732B4246F, Traes_7DL_572EF99CA, Traes_4DL_ED91FC50B, Traes_2DL_C1E7BE2F2, Traes_6DL_926FB7650, TRAES3BF116200090CFD_g, Traes_5DL_E8DC0E971, Traes_1BS_DCB303177, Traes_2BL_CA7E1239C, Traes_5BL_907D7067C, Traes_4BL_5E2FCB943, Traes_5BL_F33A999E9, Traes_2BL_8CCDF0203, Traes_5AL_987124018, Traes_4BL_DA589CFD7, Traes_5BL_5D43B8D06, Traes_2BL_1C9C425E7, TRAES3BF137900040CFD_g, Traes_6AL_D8A91F983, Traes_1AL_70FECD929, EPlTAEG00000008709, TRAES3BF032200050CFD_g, TRAES3BF028400010CFD_g,
Traes_1AL_0BB990EE7, TRAES3BF276100040CFD_g, TRAES3BF268900050CFD_g, Traes_7DL_62D5D1C30, Traes_2BS_1C0E9EC45, Traes_7BS_FF9F03B12, TRAES3BF091800010CFD_g, Traes_5BL_17EF8CFC0, Traes_2DL_D210E497D, Traes_2DL_DE8298DE9, TRAES3BF064700050CFD_g, Traes_4DS_5D1703973, Traes_2BS_DB0DD3A45, Traes_5BL_D87CA8EAF, TRAES3BF105400020CFD_g, Traes_3AL_09AAE72B4, Traes_2AL_49EBD3D2C, Traes_6AS_C41764736, Traes_5BL_83737603B, Traes_4AL_482E04413, Traes_2AS_F448BF1E0, Traes_2DL_1D35C93CD, TRAES3BF090800050CFD_g, Traes_2DL_8E6F2EB561, Traes_3DS_EFBA96AF7,
Traes_2DL_AF3264A30, Traes_6AL_9DC727B0F, Traes_1BL_7D3BEB0D8, Traes_5DL_18F2E78E0, Traes_2DS_EFDF20C1F, Traes_5DS_8654EED1E, Traes_7BS_4B40A3036, Traes_2AS_C04C80450, TRAES3BF036800150CFD_g, Traes_1AL_188865E54, EPlTAEG00000003548, TRAES3BF136200010CFD_g, Traes_5DS_78AA199E0, Traes_1AL_A270BED6E, Traes_4AL_CF9DF337F, Traes_2DL_03C813801, Traes_5DL_3F7194771, Traes_2AL_B45245746, Traes_4BS_BB26E5EE1, Traes_6AS_A44C524BC, Traes_2AL_FBB8C871C, TRAES3BF178300010CFD_g, Traes_7BL_FAA0162F6, Traes_3DL_5F16AA2AC, Traes_3AL_30A9DFC2D,
TRAES3BF048700020CFD_g, TRAES3BF033900100CFD_g, Traes_1AL_E96C73800, Traes_1AL_A4A3A0A19, Traes_7DS_D5121F242, Traes_7DS_80F31B248, Traes_4AL_3C5D2E722, TRAES3BF062000010CFD_g, Traes_4AL_7742FFD9E, Traes_4BL_7978912CA, Traes_5DL_D0C0AB67C, TRAES3BF090100110CFD_g, Traes_6AL_6E6C380B9, Traes_6AL_E9A292FCD, Traes_5AL_81EFE5211, Traes_6DL_19EBEA68F, Traes_6DL_C6DB8A2B8, Traes_4DL_44B7C50AA, Traes_1BL_DA7D41157, Traes_7DL_94646BDA0, Traes_2BS_E29F278C4, Traes_2BL_F09BA733D, Traes_5AS_0F81F70D6, Traes_5BL_555B1EDC31, Traes_4DS_52558EEFD,
Traes_6DS_31EB1D256, Traes_4BL_29D5AAF91, Traes_3AS_9FFB376AF, Traes_6BL_6D7561359, Traes_4DS_5B754E819, Traes_5BL_6B0820536, Traes_4BS_9F03438D0, TRAES3BF079900030CFD_g, Traes_2BL_264CE0C2E, Traes_7DL_A5782A0B9, Traes_4BS_A570DA5F2, Traes_1DS_9C1960402, Traes_1BS_8927B4ADE1, TRAES3BF089800010CFD_g, Traes_4DS_DC3C9DC42, Traes_2DS_4247892C7, Traes_2AS_F2301C3B7, Traes_2DL_EF795BD9F, Traes_4BL_94EF74FF8, Traes_4DS_745259037, Traes_6DL_C957FA95D, Traes_2AL_0B490D7DD, Traes_7BL_71FFD7DB2, Traes_7AL_593EA425F, Traes_5BL_6A7F8A7CC,
Traes_1AS_B1DE9E844, Traes_1BL_24850CFA6, Traes_4DL_1182FEFC9, Traes_5DL_13F2886DD, TRAES3BF089300110CFD_g, Traes_2AL_639D9B804, Traes_4BS_5CBD849D0, TRAES3BF040600040CFD_g, Traes_2DS_B2EF44085, Traes_4AL_3DC676974, TRAES3BF060500130CFD_g, TRAES3BF074900030CFD_g, Traes_2BS_92FD1F4B2, Traes_4DS_3A79DB5D1, Traes_6AS_920A35FA61, TRAES3BF099900090CFD_g, Traes_4AL_88E22E6B4, Traes_2AL_0AD11F7E5, TRAES3BF011100050CFD_g, Traes_7DL_383F5DADE, Traes_6AL_7D4E8D754, Traes_4DL_4E093FC8F, TRAES3BF169000030CFD_g, Traes_4DL_CE5AAA3C0, Traes_2AS_952805B42,
Traes_2BS_510BCDA5A, Traes_7DS_F5AE57BD1, Traes_4AL_60D79FB15, Traes_2AL_CCBFD2DDA, Traes_7AL_08B2A7BB2, TRAES3BF113300100CFD_g, Traes_2DS_6A0BECBF6, Traes_2BL_3557BA79F, Traes_6AS_663ECDFB13, Traes_2DL_7521E87C6, Traes_4DL_EBBEB6B12, Traes_7DL_FEBC51EF8, Traes_6DS_B25465C97, Traes_4BS_13566D854, Traes_6AS_402CF2B3F, Traes_5BL_7CC1CFAC3, Traes_4AS_98710A490, Traes_1DS_D462D6282, TRAES3BF110200050CFD_g, Traes_2DL_5B4DC6E9E, Traes_4DL_7F3B9550D, EPlTAEG00000005627, Traes_3DS_9FA99602B, Traes_4DS_E2AFEFB98, Traes_2BS_A22F0E3381
